Gut microbiome atlas model msp_0407, a genome-scale metabolic model of unclassified Gemmiger (metagenomic species pangenome msp_0407): subsystems with one or two reactions
The model file names no subsystems; reactions are grouped by the subsystem or pathway that their identifiers have in BiGG, VMH, KEGG or MetaCyc, so a group may be only a fragment of its pathway.

(aminomethyl)phosphonate degradation
1. Pyrophosphate phosphohydrolase, EC 3.6.1.1
   H2O + PPi -> 2 Phosphate + 2 H+  (cytosol)

Taurine and hypotaurine metabolism
1. Acetyl-CoA:orthophosphate acetyltransferase, EC 2.3.1.8
   Phosphate + Acetyl-CoA + H+ <-> CoA + Acetylphosphate  (cytosol)
2. ATP:acetate phosphotransferase, EC 2.7.2.1, 2.7.2.15
   ADP + Acetylphosphate -> ATP + Acetate + H+  (cytosol)

superoxide radicals degradation
1. Superoxide:superoxide oxidoreductase, EC 1.15.1.1
   2 O2- -> O2 + H2O2  (cytosol)

glucose and glucose-1-phosphate degradation
1. D-Glucose-1-phosphate phosphohydrolase, EC 3.1.3.10
   H2O + Glucose-1-phosphate -> Phosphate + D-Glucose + H+  (cytosol)

superpathway of chorismate metabolism
1. GTP 7,8-8,9-dihydrolase, EC 3.5.4.16
   H2O + GTP -> Formate + H+ + 7,8-Dihydroneopterin 3'-triphosphate  (cytosol)

Sulfur metabolism
1. 3'-Phospho-5'-adenylyl sulfate 3'(2')-phosphohydrolase, EC 3.1.3.7
   H2O + 3-phosphoadenylylsulfate -> Phosphate + H+ + APS  (cytosol)
2. Sulfur:oxygen oxidoreductase, EC 1.13.11.18
   H2O + O2 + S -> H+ + Sulfite  (cytosol)

S-methyl-5-thio-alpha-D-ribose 1-phosphate degradation II
1. O-Acetyl-L-homoserine acetate-lyase (adding methanethiol), EC 2.5.1.49, 4.2.99.10
   MTTL + O-Acetyl-L-homoserine -> Acetate + L-Methionine + H+  (cytosol)

Fatty acid elongation
1. Acetyl-CoA:acetyl-CoA C-acetyltransferase, EC 2.3.1.9, 2.3.1.16
   CoA + 3-Oxohexanoyl-CoA -> Acetyl-CoA + Butyryl-CoA  (cytosol)

Inositol phosphate metabolism
1. myo-Inositol 1-phosphate phosphahydrolase, EC 3.1.3.25
   H2O + Inositol 1-phosphate -> Phosphate + H+ + L-Inositol  (cytosol)
2. myo-Inositol 4-phosphate phosphahydrolase, EC 3.1.3.25
   H2O + Inositol 4-phosphate -> Phosphate + H+ + L-Inositol  (cytosol)

succinoglycan biosynthesis
1. UDP galactose:undecaprenyl-phosphate galactose phosphotransferase, EC 2.7.8.6
   UDP-galactose + Undecaprenylphosphate <-> UMP + alpha-D-Galactosyl-diphosphoundecaprenol  (cytosol)

L-idonate degradation
1. D-Gluconate:NAD+ 5-oxidoreductase, EC 1.1.1.69
   NADH + H+ + 5-Dehydrogluconate -> NAD + GLCN  (cytosol)
2. D-Gluconate:NADP+ 5-oxidoreductase, EC 1.1.1.69
   NADPH + H+ + 5-Dehydrogluconate -> NADP + GLCN  (cytosol)

sedoheptulose bisphosphate bypass
1. ATP:Sedoheptulose 7-phosphate 1-phosphotransferase, EC 2.7.1.11
   ATP + Sedoheptulose7-phosphate -> ADP + Sedoheptulose 1,7-bisphosphate  (cytosol)

L-lysine biosynthesis I
1. L-Aspartate-4-semialdehyde hydro-lyase (adding pyruvate and, EC 4.2.1.52
   Pyruvate + L-Aspartate4-semialdehyde -> 2 H2O + H+ + Dihydrodipicolinate  (cytosol)

beta-Alanine metabolism
1. (R)-Pantoate:beta-alanine ligase (AMP-forming), EC 6.3.2.1
   ATP + beta-Alanine + Pantoate -> PPi + AMP + PAN  (cytosol)

Tyrosine metabolism
1. 4-Hydroxyphenylacetate:CoA ligase (AMP-forming), EC 6.2.1.30, 6.2.1.-
   ATP + CoA + H+ + 4-Hydroxyphenylacetate -> PPi + AMP + 4-Hydroxyphenylacetyl-CoA  (cytosol)
2. 3,4-Dihydroxyphenylethyleneglycol:NAD+ oxidoreductase, EC 1.1.1.1
   NADH + H+ + 3,4-Dihydroxymandelaldehyde -> NAD + 3,4-Dihydroxyphenylethyleneglycol  (cytosol)

methylglyoxal degradation VI
1. (R)-Propane-1,2-diol:NAD+ oxidoreductase, EC 1.1.1.77
   NADH + H+ + D-Lactaldehyde -> NAD + (R)-1,2-Propanediol  (cytosol)

superpathway of seleno-compound metabolism
1. O3-Acetyl-L-serine acetate-lyase (adding hydrogen sulfide), EC 2.5.1.47
   O-Acetyl-L-serine + Selenide <-> Acetate + H+ + Selenocysteine  (cytosol)

Caprolactam degradation
1. epsilon-Caprolactone lactonohydrolase, EC 3.1.1.17
   H2O + 2-Oxepanone -> H+ + 6-Hydroxyhexanoate  (cytosol)

enterobacterial common antigen biosynthesis
1. dTDP-4-amino-4,6-dideoxy-D-galactose:2-oxoglutarate aminotransferase, EC 2.6.1.59, 2.6.1.33
   2-Oxoglutarate + dTDP-4-amino-4,6-dideoxy-D-galactose -> L-Glutamate + dTDP-4-oxo-6-deoxy-D-glucose  (cytosol)

lactose degradation II
1. 3-Ketolactose galactohydrolase, EC 3.2.1.23
   H2O + 3-Ketolactose -> beta-D-Glucose + 3-Keto-beta-D-galactose  (cytosol)

Phenylpropanoid biosynthesis
1. beta-D-Glucosyl-2-coumarinate glucohydrolase, EC 3.2.1.21
   H2O + beta-D-Glucosyl-2-coumarinate -> D-Glucose + 2-Coumarinate  (cytosol)

Chlorocyclohexane and chlorobenzene degradation
1. 2,5-dichloro-2,5-cyclohexadiene-1,4-diol:NAD+ oxidoreductase, EC 1.3.1.-
   NAD + 2,5-Dichloro-2,5-cyclohexadiene-1,4-diol -> NADH + H+ + 2,5-Dichlorohydroquinone  (cytosol)
2. Chloroacetic acid halidohydrolase, EC 3.8.1.2, 3.8.1.3
   H2O + Chloroacetic acid <-> H+ + Cl- + Glycolate  (cytosol)

poly(ribitol phosphate) wall teichoic acid biosynthesis I (B. subtilis)
1. UDP-N-acetyl-D-mannosamine:N-acetyl-beta-D-, EC 2.4.1.187
   UDP-N-acetyl-D-mannosamine + Undecaprenyl diphospho N-acetyl-glucosamine <-> UDP + N-Acetyl-beta-D-mannosaminyl-1,4-N-acetyl-D- glucosaminyldiphosphoundecaprenol  (cytosol)

acetyl-CoA fermentation to butanoate II
1. (S)-3-Hydroxybutanoyl-CoA:NADP+ oxidoreductase, EC 1.1.1.157
   NADPH + H+ + Acetoacetyl-CoA -> NADP + 3-Hydroxybutanoyl-CoA  (cytosol)

Aminobenzoate degradation
1. Nitrile aminohydrolase, EC 3.5.5.1
   2 H2O + Cyanobenzene <-> NH3 + Benzoate  (cytosol)

Butirosin and neomycin biosynthesis
1. FMNH2:NAD+ oxidoreductase, EC 1.5.1.29
   NADH + FMN + H+ -> NAD + FMNH2  (cytosol)
2. FMNH2:NADP+ oxidoreductase, EC 1.5.1.29
   NADPH + FMN + H+ -> NADP + FMNH2  (cytosol)

Monoterpenoid biosynthesis
1. (+)-trans-carveol: NAD+ oxidoreductase, EC 1.1.1.275
   NAD + (+)-trans-Carveol <-> NADH + H+ + Carvol  (cytosol)

Polyketide sugar unit biosynthesis
1. rxn04285, EC 2.6.1.89
   2-Oxoglutarate + dTDP-3-amino-3,6-dideoxy-D-glucose -> L-Glutamate + dTDP-3-oxo-6-deoxy-D-glucose  (cytosol)
2. rxn04288, EC 2.6.1.-
   2-Oxoglutarate + dTDP-3-amino-3,4,6-trideoxy-D-glucose -> L-Glutamate + dTDP-3-oxo-4,6-dideoxy-D-glucose  (cytosol)

Biosynthesis of ansamycins
1. sedoheptulose-7-phosphate:D-glyceraldehyde-3-phosphate, EC 2.2.1.1
   ribose-5-phosphate + Aminofructose 6-phosphate -> Sedoheptulose7-phosphate + Iminoerythrose 4-phosphate  (cytosol)

Bisphenol degradation
1. aryl-ester hydrolase, EC 3.1.1.2
   Acetate + Quinol -> H2O + 4-Hydroxyphenylacetate  (cytosol)

Naphthalene degradation
1. alcohol:NAD+ oxidoreductase, EC 1.1.1.1
   NADH + H+ + 1-Naphthaldehyde -> NAD + 1-Naphthalenemethanol  (cytosol)
2. alcohol:NAD+ oxidoreductase, EC 1.1.1.1
   NADH + H+ + 2-Naphthaldehyde -> NAD + (2-Naphthyl)methanol  (cytosol)

Metabolism of xenobiotics by cytochrome P450
1. 1,2-Dihydronaphthalene-1,2-diol dehydrogenase, EC 1.3.1.20
   NADP + 1,2-Dihydronaphthalene-1,2-diol -> NADPH + H+ + 1,2-Naphthalenediol  (cytosol)

colanic acid building blocks biosynthesis
1. rxn04865, EC 1.1.1.271
   GDP-4-dehydro-D-rhamnose <-> GDP-4-keto-6-L-deoxygalactose  (cytosol)

tetrahydropteridine recycling
1. 5,6,7,8-tetrahydropteridine:NADH+ oxidoreductase, EC 1.5.1.34
   NAD + Tetrahydropteridine -> NADH + H+ + Dihydropteridine  (cytosol)
2. 5,6,7,8-tetrahydropteridine:NADPH+ oxidoreductase, EC 1.5.1.34
   NADP + Tetrahydropteridine -> NADPH + H+ + Dihydropteridine  (cytosol)

Penicillin and cephalosporin biosynthesis
1. cephalosporin C:oxygen oxidoreductase (deaminating), EC 1.4.3.3
   H2O + O2 + Cephalosporin C -> NH3 + H2O2 + 7-(5-Carboxyl-5-oxopentanyl)aminocephalosporinate  (cytosol)
2. Penicillin hydrolase, EC 3.5.2.6
   H2O + Penam -> H+ + Penicilloic acid  (cytosol)

long-chain fatty acid activation
1. fatty-acid--CoA ligase (tetradecanoate), EC 6.2.1.3
   ATP + CoA + H+ + Myristic acid -> PPi + AMP + Myristoyl-CoA  (cytosol)

N-Glycan biosynthesis
1. GDPmannose:dolichyl-phosphate O-beta-D-mannosyltransferase, EC 2.4.1.83
   GDP-mannose + Dolichyl phosphate <-> GDP + Dolichyl phosphate D-mannose  (cytosol)

S-adenosyl-L-methionine cycle I
1. S-(5-deoxy-D-ribos-5-yl)-L-homocysteine homocysteine-lyase, EC 4.4.1.21
   S-Ribosylhomocysteine -> Homocysteine + 4-5-dihydroxy-2-3-pentanedione  (cytosol)

Ether lipid metabolism
1. Acetyl-CoA:1-alkyl-sn-glycero-3-phosphate 2-O-acetyltransferase, EC 2.3.1.51
   Acyl-CoA + 1-Alkyl-sn-glycero-3-phosphate -> CoA + 2-Acyl-1-alkyl-sn-glycero-3-phosphate  (cytosol)

Glycosphingolipid biosynthesis - ganglio series
1. N-Acetyl-D-galactosaminyl-(N-acetylneuraminyl)-D-galactosyl-D-, EC 3.2.1.52
   H2O + GM2 -> N-Acetyl-D-chondrosamine + GM3  (cytosol)

UREA CYCLE
1. rxn07456, EC 6.3.5.5
   2 ATP + NH3 + H2CO3 -> 2 ADP + Phosphate + H+ + Carbamoylphosphate  (cytosol)

vancomycin resistance I
1. D-Ala-D-Ala dipeptidase, EC 3.4.13.22, 3.4.17.14
   H2O + Ala-Ala <-> 2 D-Alanine  (cytosol)

Ascorbate and aldarate metabolism
1. rxn07489, EC 3.1.3.-
   H2O + L-Galactose 1-phosphate -> Phosphate + H+ + L-Galactose  (cytosol)

Biosynthesis of unsaturated fatty acids
1. rxn07573, EC 1.1.1.-
   NADPH + H+ + 3-Oxostearoyl-CoA -> NADP + 3-Hydroxystearoyl-CoA  (cytosol)

Styrene degradation
1. phenylacetonitrile aminohydrolase, EC 3.5.5.1
   NH3 + PACT -> 2 H2O + H+ + Benzyl cyanide  (cytosol)

superpathway of fatty acid biosynthesis II (plant)
1. enoyl-[acyl-carrier-protein] reductase (NADH) (n-C16:0), EC 1.3.1.9
   NADH + H+ + (2E)-Hexadecenoyl-[acp] -> NAD + Palmitoyl-ACP  (cytosol)

superpathway of branched chain amino acid biosynthesis
1. ketol-acid reductoisomerase (2-Acetolactate), EC 1.1.1.86
   NADPH + H+ + 2-Aceto-2-hydroxybutanoate -> NADP + 2,3-Dihydroxy-3-methylvalerate  (cytosol)

spermine and spermidine degradation I
1. Spermidine acetyltransferase, EC 2.3.1.57
   Acetyl-CoA + Spermidine -> CoA + H+ + N1-Acetylspermidine  (cytosol)

superpathway of phospholipid biosynthesis I (bacteria)
1. stearoyl-glycerol-3-phosphate O-acyltransferase, EC 2.3.1.15
   Glycerol-3-phosphate + strcoa -> CoA + 1-octadecanoyl-sn-glycerol 3-phosphate  (cytosol)

fructoselysine and psicoselysine degradation
1. rxn11510, EC 2.7.1.-
   ATP + fructoselysine -> ADP + Fructoselysine 6-phosphate  (cytosol)

Retinol metabolism
1. retinol: NADP+ oxidoreductase, EC 1.1.1.-, 1.1.1.300
   NADPH + H+ + Retinal -> NADP + Retinol  (cytosol)
2. rxn11894, EC 1.1.1.-
   NADP + 9-cis-Retinol <-> NADPH + H+ + 9-cis-Retinal  (cytosol)

Drug metabolism - cytochrome P450
1. Monoethylglycinexylidide amidohydrolase, EC 3.1.1.1
   H2O + Monoethylglycinexylidide <-> H+ + 2,6-DMA + N-Ethylglycine  (cytosol)

Phosphonate and phosphinate metabolism
1. acetyl-CoA:demethylphosphinothricin N-acetyltransferase, EC 2.3.1.-, 2.3.1.183
   Acetyl-CoA + Demethylphosphinothricin <-> CoA + N-Adpt  (cytosol)

sulfide oxidation III (persulfide dioxygenase)
1. S-sulfanylglutathione:oxygen oxidoreductase, EC 1.13.11.18
   H2O + O2 + S-Sulfanylglutathione -> GSH + Sulfite  (cytosol)

Chloroalkane and chloroalkene degradation
1. trans-3-Chloro-2-propene-1-ol:NAD+ oxidoreductase, EC 1.1.1.1
   NAD + trans-3-Chloro-2-propene-1-ol <-> NADH + H+ + 3-Chloroallyl aldehyde  (cytosol)
2. cis-3-Chloro-2-propene-1-ol:NAD+ oxidoreductase, EC 1.1.1.1
   NAD + cis-3-Chloro-2-propene-1-ol <-> NADH + H+ + cis-3-Chloroallyl aldehyde  (cytosol)

ketogluconate metabolism
1. 2-dehydro-L-idonate:NADP+ 5-oxidoreductase, EC 1.1.1.274
   NADP + L-Sorbosonate <-> NADPH + H+ + 2,5-diketo-D-gluconate  (cytosol)

Limonene and pinene degradation
1. 4-isopropenyl-7-methyloxepan-2-one lactonohydrolase, EC 3.1.1.83
   H2O + (4S,7R)-4-Isopropenyl-7-methyl-2-oxo-oxepanone -> (3S)-6-Hydroxy-3-isopropenyl-heptanoate  (cytosol)

ATP biosynthesis
1. ATP synthase (four protons for one ATP) (periplasm), EC 3.6.3.14, 7.1.2.2
   ADP [cytosol] + Phosphate [cytosol] + 4 H+ [extracellularC] -> H2O [cytosol] + ATP [cytosol] + 3 H+ [cytosol]

L-leucine degradation I
1. 4-Methyl-2-oxopentanoate:NAD+ oxidoreductase, EC 1.2.1.25
   ADP + Phosphate + Isovaleryl-CoA -> ATP + CoA + Isovaleric acid  (cytosol)